Organism: Daucus carota
Source: MapMan bin assignment (PLAZA 5.0)

Genes assigned to this bin (2):
- DCAR_016837
- DCAR_019919

MapMan bin: Amino acid metabolism > degradation > cysteine > mercaptopyruvate sulfurtransferase
Identifier: 4.2.6.1
Parent bin: Amino acid metabolism > degradation > cysteine
